MapMan bin: misc > beta 1,3 glucan hydrolases
Species: Eucalyptus grandis
Database: MapMan bin assignment (MapMan 3, Phytozome 201)
Identifier: 26.4
Parent bin: misc
Child terms with annotated genes: misc > beta 1,3 glucan hydrolases > glucan endo-1,3-beta-glucosidase (31)

Genes assigned to this bin (12):
LOC104444806, LOC104453900, LOC104434507, XM_030628807.1, LOC104441870, LOC104433913, LOC104424975, LOC104456896, LOC104417805, LOC104448620, LOC104454081, LOC104433386

Further genes annotated to more specific terms (31):
EUGRSUZ_B03315, EUGRSUZ_C01473, EUGRSUZ_F03494, EUGRSUZ_F04056, EUGRSUZ_J00494, EUGRSUZ_J00497, EUGRSUZ_K02112, EUGRSUZ_L02807, LOC104414260, LOC104418189, LOC104423303, LOC104425696, LOC104432733, LOC104432734, LOC104433781, LOC104435040, LOC104437287, LOC104437638, LOC104437948, LOC104438471, LOC104438553, LOC104441414, LOC104444118, LOC104445700, LOC104448750,
LOC104449721, LOC104452179, LOC104452637, XM_030648731.1, XM_030650652.1, XM_030652046.1
